# Vesicle trafficking > ER export trafficking > protein cargo receptor activities

Organism: Quercus lobata
Source: MapMan bin assignment (PLAZA 5.0)

Vesicle trafficking > ER export trafficking > protein cargo receptor activities > P24 GPI-anchor protein cargo receptor complex (7):
LOC115958406 LOC115968749 LOC115976912 LOC115978781 LOC115993578 QL04p067747 QL09p035517

Vesicle trafficking > ER export trafficking > protein cargo receptor activities > membrane protein cargo receptor (CNIH) (3):
- QL07p022315
- QL12p015319
- QL93p1910_0004

Identifier: 22.1.2
Parent bin: Vesicle trafficking > ER export trafficking
Child terms with annotated genes: Vesicle trafficking > ER export trafficking > protein cargo receptor activities > P24 GPI-anchor protein cargo receptor complex (7); Vesicle trafficking > ER export trafficking > protein cargo receptor activities > membrane protein cargo receptor (CNIH) (3)
